Cholesterol metabolism in Collinsella aerofaciens ERR2230122
Subsystem of AGORA2 Collinsella aerofaciens ERR2230122, a genome-scale metabolic model of Collinsella aerofaciens ERR2230122, version 2.01. It holds 3 reactions and 1 gene.

reaction | equation | compartment | EC | gene rule | PMID
DMATT: Dimethylallyltranstransferase | Dimethylallyl diphosphate + Isopentenyl diphosphate → Geranyl diphosphate + Diphosphate | cytosol | 2.5.1.1 | - | -
GRTT: Geranyltranstransferase | Geranyl diphosphate + Isopentenyl diphosphate → Farnesyl diphosphate + Diphosphate | cytosol | 2.5.1.10 | - | -
FT: Farnesyltranstransferase (Trans, Trans, Cis-Geranylgeranyl Diphosphate-Generating) | Farnesyl diphosphate + Isopentenyl diphosphate → Diphosphate + trans,trans,cis-Geranylgeranyl diphosphate | cytosol | 2.5.1.- | ERR2230122.contigs.RAST.CDS.1886 | -